# Sesquiterpenoid and triterpenoid biosynthesis - Aulosira laxa
KEGG pathway alax00909
Organism: Aulosira laxa (Prokaryotes > Bacteria > Cyanobacteriota > Aulosira)
The steps and any description are KEGG's general ones. This genome's genes are matched to them by orthology.
Class: Metabolism > Metabolism of terpenoids and polyketides

Sesquiterpenoids (C15 terpenoids) are a group of terpenoids consisting of three isoprene units. They are derive from farnesyl diphosphate (FPP) and can be cyclized to produce various skeletal structures. Sesquiterpenoid biosynthesis begins with the loss of diphosphate from FPP under the action of sesquiterpene synthesis enzymes, generating an allylic cation that is highly susceptible to intramolecular attacks. Cyclization of the farnesyl cation may take place onto either of the remaining double bonds with the result that 6-, 10-, or 11-membered rings may be formed. Many sesquiterpenoids have been isolated from plants, fungi, marine organisms, and Streptomyces species. This map shows a few examples of acyclic and cyclic sesquiterpenoids.

Reactions
* trans,trans-Farnesyl diphosphate => Presqualene diphosphate. 2 trans,trans-Farnesyl diphosphate <=> Diphosphate + Presqualene diphosphate (R00702, EC 2.5.1.21). Catalysed by farnesyl-diphosphate farnesyltransferase: NIES50_52430.
* Presqualene diphosphate => Squalene. Presqualene diphosphate + NADPH + H+ <=> Diphosphate + Squalene + NADP+ (R02872, EC 2.5.1.21). Catalysed by farnesyl-diphosphate farnesyltransferase: NIES50_52430.
* Squalene <=> Diploptene (R07322, EC 5.4.99.17). Catalysed by squalene-hopene/tetraprenyl-beta-curcumene cyclase: NIES50_39650.
* Squalene => Diplopterol. Squalene + H2O <=> Diplopterol (R07323, EC 4.2.1.129). Catalysed by squalene-hopene/tetraprenyl-beta-curcumene cyclase: NIES50_39650.
* trans,trans-Farnesyl diphosphate => (1E,4S,5E,7R)-Germacra-1(10),5-dien-11-ol. trans,trans-Farnesyl diphosphate + H2O <=> (1E,4S,5E,7R)-Germacra-1(10),5-dien-11-ol + Diphosphate (R07647, EC 4.2.3.22). Catalysed by germacradienol/geosmin synthase: NIES50_53430.
* (1E,4S,5E,7R)-Germacra-1(10),5-dien-11-ol => Geosmin. (1E,4S,5E,7R)-Germacra-1(10),5-dien-11-ol + H2O <=> Geosmin + Acetone (R09487, EC 4.1.99.16). Catalysed by germacradienol/geosmin synthase: NIES50_53430.
* trans,trans-Farnesyl diphosphate => (-)-Germacrene D. trans,trans-Farnesyl diphosphate <=> (-)-Germacrene D + Diphosphate (R07648, EC 4.2.3.75). Catalysed by germacradienol/geosmin synthase: NIES50_53430.

Compounds on the reference map, across all species
trans,trans-Farnesyl diphosphate; Squalene; (S)-2,3-Epoxysqualene; (2E,6E)-Farnesol; Pentalenene; Trichodiene; Aristolochene; (2Z,6E)-Farnesol; Presqualene diphosphate; 2-trans,6-trans-Farnesal; PR-toxin; Nivalenol; Tetrahymanol; Diplopterol; Diploptene; delta-Cadinene; Gossypol; alpha-Amyrin; beta-Amyrin; Lupeol; Taraxerol; Costunolide; Capsidiol; beta-Caryophyllene; alpha-Farnesene; beta-Farnesene; Germacrene B; Humulene; Longifolene; Nerolidol; beta-Selinene; Solavetivone; Vetispiradiene; Amorpha-4,11-diene; (+)-Germacrene A; (-)-Germacrene D; (1E,4S,5E,7R)-Germacra-1(10),5-dien-11-ol; (+)-epi-Isozizaene; Geosmin; (S)-beta-Bisabolene; gamma-Bisabolene; gamma-Humulene; (+)-Valencene; (5S)-Albaflavenol; Albaflavenone; (5R)-Albaflavenol; 8-epi-Cedrol; Germacra-1(10),4,11(13)-trien-12-ol; Germacrene A acid; 5-Epiaristolochene; Solavetivol; 24-Hydroxy-beta-amyrin; (+)-alpha-Santalene; (+)-alpha-Barbatene; (+)-delta-Selinene; (3R,6E)-Nerolidol; Germacrene C; (E)-gamma-Bisabolene; (E)-alpha-Bisabolene; (S)-beta-Macrocarpene; cis-Muurola-3,5-diene; Patchoulol; Isomultiflorenol; Cucurbitadienol; Protostadienol; Arabidiol; Dammarenediol-II; Thalianol; Germanicol; Dammara-20,24-diene; Camelliol C; Lupan-3beta,20-diol; (+)-beta-Chamigrene; Parkeol; Pentalen-13-al; (+)-beta-Caryophyllene; (+)-Caryolan-1-ol; 7-epi-alpha-Selinene; 5-epi-alpha-Selinene; Avermitilol; Achilleol B; alpha-seco-Amyrin; Marneral; beta-seco-Amyrin; Tirucalla-7,24-dien-3beta-ol; Baruol; (E)-2-epi-beta-Caryophyllene; (+)-epi-alpha-Bisabolol; (+)-Thujopsene

Related pathways
* Steroid biosynthesis; Terpenoid backbone biosynthesis
